GDP-alpha-D-mannose biosynthesis in Vigna angularis var. angularis

Class: Nucleotide-sugar biosynthesis. Proteins placed by automatic annotation (unreviewed entries).

Sub-pathway: alpha-D-mannose 1-phosphate from D-fructose 6-phosphate
Step 1 of 2: mannose-6-phosphate isomerase (EC 5.3.1.8). Genes: Vigan.04G007700 (VIGAN_04007700, A0A0S3RQW6)
  D-mannose 6-phosphate = D-fructose 6-phosphate [RHEA:12356]
Step 2 of 2: phosphomannomutase (EC 5.4.2.8). Genes: Vigan.04G086300 (VIGAN_04086300, A0A0S3RSZ1)
  alpha-D-mannose 1-phosphate = D-mannose 6-phosphate [RHEA:11140]

Not placed at a step:
Other members. Genes: Vigan.03G086000 (VIGAN_03086000, A0A0S3RKR0), Vigan.04G360000 (VIGAN_04360000, A0A0S3RZG9)
